Pathway: Ether lipid metabolism - Plasmodium gaboni
KEGG pathway pgab00565
Organism: Plasmodium gaboni (Eukaryotes > Protists > Alveolates > Apicomplexans)
The steps and any description are KEGG's general ones. This genome's genes are matched to them by orthology.
Only part of this genome's gene assignments is listed here.
Class: Metabolism > Lipid metabolism

Reactions
- O-1-Alk-1-enyl-2-acyl-sn-glycero-3-phosphoethanolamine <=> 1-Alkenyl-2-acylglycerol. O-1-Alk-1-enyl-2-acyl-sn-glycero-3-phosphoethanolamine + CMP <=> 1-Alkenyl-2-acylglycerol + CDP-ethanolamine (R07384, EC 2.7.8.1). Catalysed by ethanolaminephosphotransferase: PGSY75_0628300.
- 1-Alkyl-2-acylglycerol => 1-Alkyl-2-acylglycerophosphoethanolamine. CDP-ethanolamine + 1-Alkyl-2-acylglycerol <=> CMP + 1-Alkyl-2-acylglycerophosphoethanolamine (R06364, EC 2.7.8.1). Catalysed by ethanolaminephosphotransferase: PGSY75_0628300.
